Pathway: Carbapenem biosynthesis - Ruminococcus lactaris
KEGG pathway rlr00332
Organism: Ruminococcus lactaris (Prokaryotes > Bacteria > Clostridia > Mediterraneibacter)
Derived from the reference map by orthology, which does not show that the pathway is active here.
Class: Metabolism > Biosynthesis of other secondary metabolites

## Reactions
  L-Glutamate => L-Glutamyl 5-phosphate. ATP + L-Glutamate <=> ADP + L-Glutamyl 5-phosphate (R00239, EC 2.7.2.11). Catalysed by glutamate 5-kinase: proB (NQ541_08305).
  L-Glutamyl 5-phosphate => L-Glutamate 5-semialdehyde. L-Glutamate 5-semialdehyde + Orthophosphate + NADP+ <=> L-Glutamyl 5-phosphate + NADPH + H+ (R03313, EC 1.2.1.41). Catalysed by glutamate-5-semialdehyde dehydrogenase: NQ541_04005.
